# O-Antigen nucleotide sugar biosynthesis - Kordia sp. SMS9
KEGG pathway kos00541
Organism: Kordia sp. SMS9 (Prokaryotes > Bacteria > Bacteroidota > Kordia)
Genes are placed on KEGG's reference pathway by orthology. The organism may not use every step.
Class: Metabolism > Glycan biosynthesis and metabolism

The O-antigen is a repetitive glycan polymer with a repeat unit of two to six sugar residues, and comprises the outermost and immunogenic domain of the lipopolysaccharide (map00540). Most of the sugar residues are derived from nucleotide sugars and the genes for their biosynthesis seem to be well conserved among Gram-negative bacterial species. They include UDP-sugars synthesized from Glc-1P via UDP-Glc or from GlcNAc-1P via UDP-GlcNAc, GDP-sugars synthesized from Fru-6P via GDP-Man, and dTDP-sugars and CDP-sugars synthesized from Glc-1P via dTDP-Glc and CDP-Glc, respectively. CMP-sugars are also synthesized from UDP-GlcNAc. The O-antigen nucleotide sugar biosynthesis genes often form gene clusters with glycosyltransferase genes and other processing genes such as for translocation and polymerization.

[dTDP-L-Rha biosynthesis, Glc-1P => dTDP-L-Rha (module M00793, complete in this genome)]
1) D-Glucose 1-phosphate => dTDP-glucose. dTTP + D-Glucose 1-phosphate <=> Diphosphate + dTDP-glucose (R02328, EC 2.7.7.24). Catalysed by glucose-1-phosphate thymidylyltransferase: glmU (KORDIASMS9_01266), rfbA (KORDIASMS9_01176).
2) dTDP-glucose => dTDP-4-oxo-6-deoxy-D-glucose. dTDP-glucose <=> dTDP-4-oxo-6-deoxy-D-glucose + H2O (R06513, EC 4.2.1.46). Catalysed by dTDP-glucose 4,6-dehydratase: rfbB (KORDIASMS9_01175), arnA (KORDIASMS9_01207).
3) dTDP-4-oxo-6-deoxy-D-glucose <=> dTDP-4-dehydro-beta-L-rhamnose (R06514, EC 5.1.3.13). Catalysed by dTDP-4-dehydrorhamnose 3,5-epimerase: rfbC (KORDIASMS9_01177).
4) dTDP-4-dehydro-beta-L-rhamnose => dTDP-L-rhamnose. dTDP-L-rhamnose + NADP+ <=> dTDP-4-dehydro-beta-L-rhamnose + NADPH + H+ (R02777, EC 1.1.1.133). Catalysed by dTDP-4-dehydrorhamnose reductase: rmlD (KORDIASMS9_01178).

[UDP-GalNAcA biosynthesis, UDP-GlcNAc => UDP-GalNAcA (module M01036, complete in this genome)]
1) UDP-N-acetyl-alpha-D-glucosamine => UDP-N-acetyl-2-amino-2-deoxy-D-glucuronate. UDP-N-acetyl-alpha-D-glucosamine + 2 NAD+ + H2O <=> UDP-N-acetyl-2-amino-2-deoxy-D-glucuronate + 2 NADH + 2 H+ (R00421, EC 1.1.1.136). Catalysed by UDP-N-acetyl-D-glucosamine/UDP-N-acetyl-D-galactosamine dehydrogenase: wbpA (KORDIASMS9_01181).
2) UDP-N-acetyl-2-amino-2-deoxy-D-glucuronate <=> UDP-N-acetyl-D-galactosaminuronic acid (R08706, EC 5.1.3.45). Catalysed by UDP-N-acetylglucosamine/UDP-N-acetyl-alpha-D-glucosaminouronate 4-epimerase: wbgU (KORDIASMS9_01180).
3) From the substrate of step 1: UDP-N-acetyl-alpha-D-glucosamine <=> UDP-N-acetyl-D-galactosamine (R00418, EC 5.1.3.7). Catalysed by UDP-N-acetylglucosamine/UDP-N-acetyl-alpha-D-glucosaminouronate 4-epimerase: wbgU.
4) UDP-N-acetyl-D-galactosamine => UDP-N-acetyl-D-galactosaminuronic acid. UDP-N-acetyl-D-galactosamine + 2 NAD+ + H2O <=> UDP-N-acetyl-D-galactosaminuronic acid + 2 NADH + 2 H+ (R06894, EC 1.1.1.-). Catalysed by UDP-N-acetyl-D-glucosamine/UDP-N-acetyl-D-galactosamine dehydrogenase: wbpA.

[UDP-ManNAcA biosynthesis, UDP-GlcNAc => UDP-ManNAcA (module M01014, complete in this genome)]
1) UDP-N-acetyl-alpha-D-glucosamine <=> UDP-N-acetyl-D-mannosamine (R00420, EC 5.1.3.14). Catalysed by UDP-N-acetylglucosamine 2-epimerase (non-hydrolysing): wecB (KORDIASMS9_01182).
2) UDP-N-acetyl-D-mannosamine => UDP-N-acetyl-D-mannosaminouronate. UDP-N-acetyl-D-mannosamine + 2 NAD+ + H2O <=> UDP-N-acetyl-D-mannosaminouronate + 2 NADH + 2 H+ (R03317, EC 1.1.1.336). Catalysed by UDP-N-acetyl-D-mannosaminuronic acid dehydrogenase: wecC (KORDIASMS9_01183).

[Further reactions]
UDP-glucose => UDP-glucuronate. UDP-glucose + H2O + 2 NAD+ <=> UDP-glucuronate + 2 NADH + 2 H+ (R00286, EC 1.1.1.22). Catalysed by UDPglucose 6-dehydrogenase: tuaD (KORDIASMS9_01206).
UDP-2-acetamido-2-deoxy-alpha-D-ribo-hex-3-uluronate => UDP-2-acetamido-3-amino-2,3-dideoxy-alpha-D-glucuronate. UDP-2-acetamido-2-deoxy-alpha-D-ribo-hex-3-uluronate + L-Glutamate <=> UDP-2-acetamido-3-amino-2,3-dideoxy-alpha-D-glucuronate + 2-Oxoglutarate (R10141, EC 2.6.1.98). Catalysed by UDP-2-acetamido-2-deoxy-ribo-hexuluronate aminotransferase: wbpE (KORDIASMS9_01913).
D-Mannose 1-phosphate <=> GDP-mannose. GTP + D-Mannose 1-phosphate <=> Diphosphate + GDP-mannose (R00885, EC 2.7.7.13). Catalysed by mannose-1-phosphate guanylyltransferase: rfbM (KORDIASMS9_00157).

[Other genes on the map]
galE (KORDIASMS9_01914): UDP-glucose 4-epimerase [K01784; EC 5.1.3.2]
KORDIASMS9_04188: UDP-glucose 4-epimerase [K08679; EC 5.1.3.6]
manA (KORDIASMS9_02387): mannose-6-phosphate isomerase ManA [K01809; EC 5.3.1.8]
algC (KORDIASMS9_03421): phosphomannomutase/phosphoglucomutase [K01840; EC 5.4.2.8]

[Compounds on the reference map, across all species]
UDP-glucose; UDP-N-acetyl-alpha-D-glucosamine; UDP-alpha-D-galactose; D-Fructose 6-phosphate; GDP-mannose; D-Glucose 1-phosphate; CMP-N-acetylneuraminate; UDP-glucuronate; UDP-N-acetyl-D-galactosamine; N-Acetylneuraminate; D-Mannose 6-phosphate; GDP-L-fucose; CDP-glucose; UDP-D-galacturonate; D-Mannose 1-phosphate; N-Acetyl-D-mannosamine; dTDP-4-dehydro-beta-L-rhamnose; dTDP-glucose; UDP-N-acetyl-D-mannosamine; CDP-4-dehydro-6-deoxy-D-glucose; GDP-4-dehydro-6-deoxy-D-mannose; CDP-abequose; UDP-L-iduronate; GDP-6-deoxy-D-talose; GDP-6-deoxy-D-mannose; dTDP-6-deoxy-beta-L-talose; dTDP-L-rhamnose; CDP-3,6-dideoxy-D-glucose; CDP-3,6-dideoxy-D-mannose; UDP-alpha-D-galactofuranose; dTDP-4-amino-4,6-dideoxy-D-glucose; CDP-4-dehydro-3,6-dideoxy-D-glucose; dTDP-4-amino-4,6-dideoxy-D-galactose; N-Acetyl-alpha-D-glucosamine 1-phosphate; UDP-N-acetyl-2-amino-2-deoxy-D-glucuronate; UDP-2-acetamido-4-dehydro-2,6-dideoxyglucose; UDP-2-acetamido-4-amino-2,4,6-trideoxy-alpha-D-glucose; dTDP-4-acetamido-4,6-dideoxy-D-glucose; UDP-N-acetyl-D-mannosaminouronate; dTDP-D-fucose; dTDP-4-oxo-6-deoxy-D-glucose; dTDP-3-oxo-6-deoxy-D-glucose; dTDP-3-amino-3,6-dideoxy-D-glucose; UDP-N-acetyl-D-galactosaminuronic acid; CDP-4-dehydro-3,6-dideoxy-D-glucose epimer; CDP-ascarylose; UDP-2,3-diacetamido-2,3-dideoxy-alpha-D-glucuronate; UDP-2,3-diacetamido-2,3-dideoxy-alpha-D-mannuronate; UDP-2-acetamido-2,6-dideoxy-beta-L-arabino-hexos-4-ulose; dTDP-3-amino-3,6-dideoxy-alpha-D-galactopyranose; dTDP-3-dehydro-6-deoxy-alpha-D-galactopyranose; UDP-4-amino-4,6-dideoxy-N-acetyl-beta-L-altrosamine; UDP-2,4-bis(acetamido)-2,4,6-trideoxy-beta-L-altropyranose; 2,4-Bis(acetamido)-2,4,6-trideoxy-beta-L-altropyranose; Pseudaminic acid; CMP-pseudaminic acid; dTDP-3-acetamido-3,6-dideoxy-alpha-D-galactopyranose; UDP-2-acetamido-3-amino-2,3-dideoxy-alpha-D-glucuronate; UDP-2-acetamido-2-deoxy-alpha-D-ribo-hex-3-uluronate; dTDP-4-acetamido-4,6-dideoxy-alpha-D-galactose; GDP-4-dehydro-3,6-dideoxy-alpha-D-mannose; GDP-beta-L-colitose; GDP-4-amino-4,6-dideoxy-alpha-D-mannose; GDP-4-acetamido-4,6-dideoxy-alpha-D-mannose; dTDP-alpha-D-fucofuranose; UDP-2-acetamido-2,6-dideoxy-beta-L-talose; UDP-2-acetamido-2,6-dideoxy-beta-L-lyxo-4-hexulose; UDP-N-acetyl-beta-L-fucosamine; UDP-2-acetamido-2-deoxy-alpha-D-galacturonamide; UDP-2,3-dideoxy-2-acetamido-3-acetamidino-alpha-D-mannuronic acid; UDP-2-acetamido-4-(D-alanylamino)-2,4,6-trideoxy-alpha-D-glucopyranose; UDP-2-acetamido-4-(D-alanylamino)-2,4,6-trideoxy-alpha-D-mannopyranose; 2-Acetamido-4-(D-alanylamino)-2,4,6-trideoxy-D-mannopyranose; 5-N-Acetyl-7-N-(D-alanyl)-legionaminic acid; CMP-5-N-acetyl-7-N-(D-alanyl)-legionaminic acid; UDP-2,4-diacetamido-2,4,6-trideoxy-beta-L-idose; UDP-2,4-diacetamido-2,4,6-trideoxy-beta-L-gulose; 2,4-Diacetamido-2,4,6-trideoxy-beta-L-gulose; 5,7-Diacetamido-3,5,7,9-tetradeoxy-L-glycero-D-galacto-non-2-ulosonic acid; CMP-5,7-diacetamido-3,5,7,9-tetradeoxy-L-glycero-D-galacto-non-2-ulosonic acid; dTDP-3-acetamido-3,6-dideoxy-alpha-D-glucose; UDP-2-acetamido-2,6-dideoxy-beta-L-mannose; UDP-2-acetamido-2,6-dideoxy-beta-L-glucose; UDP-2-acetamido-2,6-dideoxy-alpha-D-galactose; UDP-2-acetamido-2,6-dideoxy-alpha-D-glucose; UDP-2,6-dideoxy-2-acetamidino-beta-L-galactose; UDP-4-amino-4,6-dideoxy-N-acetyl-beta-L-idosamine; GDP-N-formyl-alpha-D-perosamine; UDP-2-acetamido-4-amino-2,4,6-trideoxy-D-galactose; UDP-2-acetamido-2-deoxy-L-altruronic acid

[Modules complete in this genome]
CMP-KDO biosynthesis, ribulose-5P => CMP-KDO (M00063)
dTDP-L-Rha biosynthesis, Glc-1P => dTDP-L-Rha (M00793)
UDP-GalNAcA biosynthesis, UDP-GlcNAc => UDP-GalNAcA (M01036)
UDP-ManNAcA biosynthesis, UDP-GlcNAc => UDP-ManNAcA (M01014)
CMP-Leg5Ac7Ac biosynthesis, UDP-BacNAc4NAc => CMP-Leg5Ac7Ac (M01011)

[Related pathways]
Amino sugar and nucleotide sugar metabolism
